Organism: Ananas comosus
Source: MapMan bin assignment (PLAZA 5.0)

Genes assigned to this bin (1):
- Aco006502

MapMan bin: Coenzyme metabolism > tetrapyrrol biosynthesis > 5-aminolevulinic acid formation > glutamyl-tRNA reductase regulation > regulatory factor (GluTRBP)
Identifier: 7.12.1.3.2
Parent bin: Coenzyme metabolism > tetrapyrrol biosynthesis > 5-aminolevulinic acid formation > glutamyl-tRNA reductase regulation
